L-tryptophan degradation via kynurenine pathway in Athene cunicularia

Class: Amino-acid degradation. Proteins placed by automatic annotation (unreviewed entries).

Sub-pathway: L-kynurenine from L-tryptophan
Step 1 of 2: tryptophan 2,3-dioxygenase (EC 1.13.11.11). Genes: TDO2 (A0A663LRE7)
  L-tryptophan + O2 = N-formyl-L-kynurenine [RHEA:24536]
